EMBL GEMs Aeromonas schubertii WL1483: Central Metabolism
Organism: Aeromonas schubertii WL1483
3 reactions and 3 genes.
The model file names no subsystems; reactions are grouped by the subsystem or pathway that their identifiers have in BiGG, VMH, KEGG or MetaCyc, so a group may be only a fragment of its pathway.

reaction | equation | compartment | EC | gene rule | PMID
Glycerol-3-phosphate dehydrogenase (FAD) | Flavin adenine dinucleotide oxidized + Glycerol 3-phosphate -> Dihydroxyacetone phosphate + Flavin adenine dinucleotide reduced | cytosol | 1.1.99.5 | WP_060585481.1 | -
Inositol 2-dehydrogenase | Myo-Inositol + Nicotinamide adenine dinucleotide -> H+ + Nicotinamide adenine dinucleotide - reduced + 2-Inosose | cytosol | 1.1.1.18 | WP_060584483.1 | -
Pyruvate synthase | Coenzyme A + Pyruvate + Ferredoxin (oxidized form 4:2) -> Acetyl-CoA + CO2 + H+ + Ferredoxin (reduced form 4:2) | cytosol | - | WP_060584753.1 | -

Genes: WP_060585481.1, WP_060584483.1, WP_060584753.1